Pathway: Oxidative phosphorylation - Saccharomycodes ludwigii
KEGG pathway slud00190
Organism: Saccharomycodes ludwigii (Eukaryotes > Fungi > Ascomycetes > Saccharomycetes)
Projected from a reference pathway through KEGG orthologs, so not all of it need apply to this organism.
Class: Metabolism > Energy metabolism

Reactions
  Succinate + Quinone => Fumarate + Hydroquinone. Quinone + Succinate <=> Hydroquinone + Fumarate (R02164, EC 1.3.5.1). Catalysed by succinate dehydrogenase (ubiquinone) flavoprotein subunit: SCDLUD_004773; succinate dehydrogenase (ubiquinone) iron-sulfur subunit: SCDLUD_001374; succinate dehydrogenase (ubiquinone) cytochrome b560 subunit: SCDLUD_003982; succinate dehydrogenase (ubiquinone) membrane anchor subunit: SCDLUD_000808, SCDLUD_001850.
  Ubiquinone + Succinate <=> Ubiquinol + Fumarate (R13223, EC 1.3.5.1). Catalysed by succinate dehydrogenase (ubiquinone) flavoprotein subunit: SCDLUD_004773; succinate dehydrogenase (ubiquinone) iron-sulfur subunit: SCDLUD_001374.

Other genes on the map
  SCDLUD_004304: hypothetical protein [K03955]
  SCDLUD_001252: hypothetical protein [K03885; EC 1.6.5.9]
  SCDLUD_002686: hypothetical protein [K03885; EC 1.6.5.9]
  SCDLUD_003482: hypothetical protein [K03885; EC 1.6.5.9]
  SCDLUD_003496: hypothetical protein [K00411; EC 7.1.1.8]
  SCDLUD_003147: hypothetical protein [K00413]
  SCDLUD_000076: hypothetical protein [K00414]
  SCDLUD_000014: hypothetical protein [K00415]
  SCDLUD_002463: hypothetical protein [K00416]
  SCDLUD_003819: hypothetical protein [K00417]
  SCDLUD_003967: hypothetical protein [K00418]
  SCDLUD_004475: hypothetical protein [K00419]
  SCDLUD_004073: hypothetical protein [K00420]
  SCDLUD_002195: hypothetical protein [K02257; EC 2.5.1.141]
  SCDLUD_002785: hypothetical protein [K02263]
  SCDLUD_004441: hypothetical protein [K02264]
  SCDLUD_001393: hypothetical protein [K02265]
  SCDLUD_001390: hypothetical protein [K02266]
  SCDLUD_002429: hypothetical protein [K02267]
  SCDLUD_001237: hypothetical protein [K02269]
  SCDLUD_004262: hypothetical protein [K02269]
  SCDLUD_004261: hypothetical protein [K02272]
  SCDLUD_002093: hypothetical protein [K02258]
  SCDLUD_001614: hypothetical protein [K02259; EC 1.17.99.9]
  SCDLUD_004789: hypothetical protein [K02260]
  SCDLUD_003377: hypothetical protein [K08738]
  SCDLUD_000133: hypothetical protein [K02132]
  SCDLUD_000052: hypothetical protein [K02133; EC 7.1.2.2]
  SCDLUD_003622: hypothetical protein [K02136]
  SCDLUD_002564: hypothetical protein [K02134]
  SCDLUD_000959: hypothetical protein [K02135]
  SCDLUD_004619: hypothetical protein [K02137]
  SCDLUD_002019: hypothetical protein [K02127]
  SCDLUD_003078: hypothetical protein [K02138]
  SCDLUD_004715: hypothetical protein [K01549]
  SCDLUD_003232: hypothetical protein [K02139]
  SCDLUD_001567: hypothetical protein [K02140]
  SCDLUD_000874: hypothetical protein [K02141]
  SCDLUD_004362: hypothetical protein [K02142]
  SCDLUD_002560: hypothetical protein [K02143]
  SCDLUD_000286: hypothetical protein [K02145; EC 7.1.2.2]
  SCDLUD_000540: hypothetical protein [K02147]
  SCDLUD_003111: hypothetical protein [K02148]
  SCDLUD_003297: hypothetical protein [K02149]
  SCDLUD_000467: hypothetical protein [K02150]
  SCDLUD_001438: hypothetical protein [K02151]
  SCDLUD_004604: hypothetical protein [K02152]
  SCDLUD_000114: hypothetical protein [K02144]
  SCDLUD_002203: hypothetical protein [K02154]
  SCDLUD_003930: hypothetical protein [K02154]
  SCDLUD_001149: hypothetical protein [K02155]
  SCDLUD_003391: hypothetical protein [K02155]
  SCDLUD_004827: hypothetical protein [K03661]
  SCDLUD_004338: hypothetical protein [K02146]
  SCDLUD_001500: hypothetical protein [K01535; EC 7.1.2.1]
  SCDLUD_001281: hypothetical protein [K01507; EC 3.6.1.1]
  SCDLUD_005127: hypothetical protein [K01507; EC 3.6.1.1]

Compounds on the reference map, across all species
H2O; ATP; NAD+; NADH; Oxygen; ADP; Orthophosphate; Diphosphate; Succinate; H+; Fumarate; Triphosphate

Modules complete in this genome
  Succinate dehydrogenase (ubiquinone) (M00148)
